MapMan bin: Cell wall organisation > cell wall proteins > hydroxyproline-rich glycoprotein activities > arabinogalactan-protein activities > Fasciclin-type arabinogalactan protein (FLA)
Species: Carpinus fangiana
Database: MapMan bin assignment (PLAZA 5.0)
Identifier: 21.4.1.1.3
Parent bin: Cell wall organisation > cell wall proteins > hydroxyproline-rich glycoprotein activities > arabinogalactan-protein activities

Genes assigned to this bin (31):
Cfa011497, Cfa011343, Cfa011339, Cfa010214, Cfa009923, Cfa017536, Cfa011341, Cfa008577, Cfa020077, Cfa005179, Cfa011342, Cfa011340, Cfa009922, Cfa006011, Cfa014224, Cfa011345, Cfa014480, Cfa011338, Cfa020192, Cfa017535, Cfa011348, Cfa014671, Cfa001698, Cfa011346, Cfa009921,
Cfa011344, Cfa009924, Cfa011347, Cfa010493, Cfa008021, Cfa014278
